# Cell cycle organisation > DNA replication > elongation > DNA-tracking platform > PCNA sliding clamp loader complex

Organism: Pisum sativum
Source: MapMan bin assignment (PLAZA 5.0)

Cell cycle organisation > DNA replication > elongation > DNA-tracking platform > PCNA sliding clamp loader complex > component RFC1 (1):
Psat7g203480

Cell cycle organisation > DNA replication > elongation > DNA-tracking platform > PCNA sliding clamp loader complex > component RFC3 (2):
- Psat1g030560
- Psat1g091400

Cell cycle organisation > DNA replication > elongation > DNA-tracking platform > PCNA sliding clamp loader complex > component RFC4 (1):
Psat5g085800

Cell cycle organisation > DNA replication > elongation > DNA-tracking platform > PCNA sliding clamp loader complex > component RFC5 (1):
Psat5g086560

Identifier: 13.2.3.4.2
Parent bin: Cell cycle organisation > DNA replication > elongation > DNA-tracking platform
Child terms with annotated genes: Cell cycle organisation > DNA replication > elongation > DNA-tracking platform > PCNA sliding clamp loader complex > component RFC1 (1); Cell cycle organisation > DNA replication > elongation > DNA-tracking platform > PCNA sliding clamp loader complex > component RFC3 (2); Cell cycle organisation > DNA replication > elongation > DNA-tracking platform > PCNA sliding clamp loader complex > component RFC4 (1); Cell cycle organisation > DNA replication > elongation > DNA-tracking platform > PCNA sliding clamp loader complex > component RFC5 (1)
